Methylglyoxal degradation in Sinimarinibacterium flocculans

Class: Secondary metabolite metabolism. Proteins placed by automatic annotation (unreviewed entries).

Sub-pathway: (R)-lactate from methylglyoxal
Step 1 of 2: lactoylglutathione lyase (EC 4.4.1.5). Genes: C8D93_102243 (A0A318ED40)
  (R)-S-lactoylglutathione = methylglyoxal + glutathione [RHEA:19069]
Step 2 of 2: hydroxyacylglutathione hydrolase (EC 3.1.2.6). Genes: gloB (C8D93_101591, A0A318EFG7)
  an S-(2-hydroxyacyl)glutathione + H2O = a 2-hydroxy carboxylate + glutathione + H(+) [RHEA:21864]
